Organism: Brassica rapa
Source: MapMan bin assignment (PLAZA 5.0)

Genes assigned to this bin (2):
- BraA07t29885Z
- BraA09t40179Z

MapMan bin: RNA processing > RNA modification > mRNA methylation > adenosine N6-methylation > adenosine N6-methyltransferase complex > regulatory component FIP37
Identifier: 16.5.8.1.1.3
Parent bin: RNA processing > RNA modification > mRNA methylation > adenosine N6-methylation > adenosine N6-methyltransferase complex
